Biotin biosynthesis in Streptomyces nodosus

Class: Cofactor biosynthesis. Proteins placed by automatic annotation (unreviewed entries).

Sub-pathway: 7,8-diaminononanoate from 8-amino-7-oxononanoate (SAM route)
Step 1 of 1: adenosylmethionine--8-amino-7-oxononanoate transaminase (EC 2.6.1.62). Genes: bioA (SNOD_05535, A0A0B5DEE3)
  (8S)-8-amino-7-oxononanoate + S-adenosyl-L-methionine = S-adenosyl-4-methylsulfanyl-2-oxobutanoate + (7R,8S)-7,8-diammoniononanoate [RHEA:16861]

Sub-pathway: biotin from 7,8-diaminononanoate
Step 1 of 2: dethiobiotin synthase (EC 6.3.3.3). Genes: bioD (SNOD_05540, A0A0B5DGG5)
  (7R,8S)-7,8-diammoniononanoate + CO2 + ATP = (4R,5S)-dethiobiotin + ADP + phosphate + 3 H(+) [RHEA:15805]
Step 2 of 2: biotin synthase (EC 2.8.1.6). Genes: bioB (SNOD_05530, A0A0B5D8L3)
  (4R,5S)-dethiobiotin + (sulfur carrier)-SH + 2 reduced [2Fe-2S]-[ferredoxin] + 2 S-adenosyl-L-methionine = (sulfur carrier)-H + biotin + 2 5'-deoxyadenosine + 2 L-methionine + 2 oxidized [2Fe-2S]-[ferredoxin] [RHEA:22060]
